One subsystem of EMBL GEMs Roseovarius azorensis DSM 100674, a genome-scale metabolic model of Roseovarius azorensis DSM 100674: 3 reactions and 4 genes.
The model file names no subsystems; reactions are grouped by the subsystem or pathway that their identifiers have in BiGG, VMH, KEGG or MetaCyc, so a group may be only a fragment of its pathway.

reaction | equation | compartment | EC | gene rule | PMID
Dehydrogluconokinase | ATP + 2 H+ + 2-Dehydro-D-gluconate → ADP + 6-Phospho-2-dehydro-D-gluconate | cytosol | 2.7.1.13 | WP_093038678.1 | -
Phosphogluconate 2 dehydrogenase | NADPH + 6-Phospho-2-dehydro-D-gluconate ⇌ 6-Phospho-D-gluconate + 2 H+ + NADP+ | cytosol | 1.1.1.43 | WP_093036671.1 | -
GADktpp | FAD [cytosol] + D-Gluconate [periplasm] ⇌ FADH2 [cytosol] + 2-Dehydro-D-gluconate [periplasm] | several | 1.1.99.3 | WP_093031066.1 and WP_093036021.1 | -

Subsystem: Glycolysis